Atp5mc1
Organism: Mus musculus (translated from human by orthology)
Identifier: Q9CR84
Protein name: ATP synthase F(0) complex subunit C1, mitochondrial

Regulation collected from pathway and interaction resources:
1. Binding partners, no direction known: Abhd16a [HPRD, SPIKE; PMID 14667819, 17145710]